A KEGG organism pathway
Organism: Pontibacillus sp. HMF3514 (Prokaryotes > Bacteria > Bacilli > Pontibacillus)
Derived from the reference map by orthology, which does not show that the pathway is active here.

Reaction sequence 1:
1) L-Aspartate => Iminoaspartate. L-Aspartate + Oxygen <=> Iminoaspartate + Hydrogen peroxide (R00481, EC 1.4.3.16). Catalysed by L-aspartate oxidase: nadB (GS400_19035).
2) Iminoaspartate => Quinolinate. Quinolinate + 2 H2O + Orthophosphate <=> Iminoaspartate + Glycerone phosphate (R04292, EC 2.5.1.72). Catalysed by quinolinate synthase: nadA (GS400_19045).
3) Quinolinate => Nicotinate D-ribonucleotide. Nicotinate D-ribonucleotide + Diphosphate + CO2 <=> Quinolinate + 5-Phospho-alpha-D-ribose 1-diphosphate (R03348, EC 2.4.2.19). Catalysed by nicotinate-nucleotide pyrophosphorylase (carboxylating): nadC (GS400_19040).
4) Nicotinate D-ribonucleotide <=> Deamino-NAD+. ATP + Nicotinate D-ribonucleotide <=> Diphosphate + Deamino-NAD+ (R03005, EC 2.7.7.18). Catalysed by nicotinate-nucleotide adenylyltransferase: GS400_13970.
5) Deamino-NAD+ => NAD+. ATP + Deamino-NAD+ + Ammonia <=> AMP + Diphosphate + NAD+ (R00189, EC 6.3.1.5). Catalysed by NAD+ synthase: nadE (GS400_14320).

Further reactions:
* Succinate semialdehyde => Succinate. Succinate semialdehyde + NAD+ + H2O <=> Succinate + NADH + H+ (R00713, EC 1.2.1.16). Catalysed by succinate-semialdehyde dehydrogenase / glutarate-semialdehyde dehydrogenase: GS400_17590.
* Succinate semialdehyde => Succinate. Succinate semialdehyde + NADP+ + H2O <=> Succinate + NADPH + H+ (R00714, EC 1.2.1.16, 1.2.1.79). Catalysed by succinate-semialdehyde dehydrogenase / glutarate-semialdehyde dehydrogenase: GS400_17590.
* Nicotinate D-ribonucleotide <=> Nicotinate. Nicotinate D-ribonucleotide + Diphosphate + ADP + Orthophosphate <=> Nicotinate + 5-Phospho-alpha-D-ribose 1-diphosphate + ATP + H2O + H+ (R01724, EC 6.3.4.21). Catalysed by nicotinate phosphoribosyltransferase: GS400_15235.
* Nicotinate D-ribonucleotide => Nicotinate D-ribonucleoside. Nicotinate D-ribonucleotide + H2O <=> Nicotinate D-ribonucleoside + Orthophosphate (R03346, EC 3.1.3.5). Catalysed by 5'-nucleotidase: GS400_05415; 5'-nucleotidase / UDP-sugar diphosphatase: GS400_18575.
* Nicotinate D-ribonucleoside <=> Nicotinate. Nicotinate D-ribonucleoside + Orthophosphate <=> Nicotinate + alpha-D-Ribose 1-phosphate + H+ (R02295, EC 2.4.2.1). Catalysed by purine-nucleoside phosphorylase: GS400_11355; purine-nucleoside phosphorylase: deoD (GS400_15845).
* Nicotinamide D-ribonucleotide <=> NAD+. ATP + Nicotinamide D-ribonucleotide <=> Diphosphate + NAD+ (R00137, EC 2.7.7.18). Catalysed by nicotinate-nucleotide adenylyltransferase: GS400_13970.
* NAD+ => NADP+. ATP + NAD+ <=> ADP + NADP+ (R00104, EC 2.7.1.23). Catalysed by NAD+ kinase: GS400_05240, GS400_15095.
* NAD+ => Nicotinamide. NAD+ + Histone N6-acetyl-L-lysine + H2O <=> Nicotinamide + Histone-L-lysine + O-Acetyl-ADP-ribose + H+ (R10633, EC 2.3.1.286). Catalysed by NAD-dependent protein deacetylase/lipoamidase: GS400_07745.
* NAD+ => Nicotinamide. NAD+ + Protein N6-acetyl-L-lysine + H2O <=> Nicotinamide + Protein lysine + O-Acetyl-ADP-ribose + H+ (R10634, EC 2.3.1.286). Catalysed by NAD-dependent protein deacetylase/lipoamidase: GS400_07745.
* Nicotinamide D-ribonucleotide => Nicotinamide-beta-riboside. Nicotinamide D-ribonucleotide + H2O <=> Nicotinamide-beta-riboside + Orthophosphate (R02323, EC 3.1.3.5). Catalysed by 5'-nucleotidase: GS400_05415; 5'-nucleotidase / UDP-sugar diphosphatase: GS400_18575.
* Nicotinamide-beta-riboside <=> Nicotinamide. Nicotinamide-beta-riboside + Orthophosphate <=> Nicotinamide + alpha-D-Ribose 1-phosphate (R02294, EC 2.4.2.1). Catalysed by purine-nucleoside phosphorylase: GS400_11355; purine-nucleoside phosphorylase: deoD.

The pathway described above: Nicotinate and nicotinamide metabolism - Pontibacillus sp. HMF3514
KEGG pathway pof00760
Class: Metabolism > Metabolism of cofactors and vitamins

Modules complete in this genome:
* NAD biosynthesis, aspartate => quinolinate => NAD (M00115)
